Siroheme biosynthesis in Arthrobacter woluwensis

Class: Porphyrin-containing compound metabolism. Proteins placed by automatic annotation (unreviewed entries).

Sub-pathway: sirohydrochlorin from precorrin-2
Step 1 of 1: precorrin-2 dehydrogenase (EC 1.3.1.76). Genes: SAMN04489745_1066 (A0A1H4LPF5)
  precorrin-2 + NAD(+) = sirohydrochlorin + NADH + 2 H(+) [RHEA:15613]
